A KEGG organism pathway
Organism: Cygnus atratus (black swan) (Eukaryotes > Animals > Birds > Anseriformes)
The steps and any description are KEGG's general ones. This genome's genes are matched to them by orthology.

Reaction sequence 1 (genes listed for only part of it):
1. [Protein]-L-serine + UDP-N-acetyl-D-galactosamine => Tn antigen. UDP-N-acetyl-D-galactosamine + [Protein]-L-serine <=> UDP + Tn antigen (R05907, EC 2.4.1.41). Catalysed by polypeptide N-acetylgalactosaminyltransferase: GALNT2 (118243861), GALNT16 (118244253), GALNT8 (118247786), GALNT18 (118249849), GALNT1 (118249982), GALNT12 (118250035), GALNT11 (118251784), GALNT15 (118252774), GALNT9 (118252975), GALNTL6 (118253477), GALNT7 (118253478), GALNT14 (118253895), GALNT17 (118254111), GALNT10 (118254531), GALNT13 (118257737), GALNT5 (118257753), GALNT3 (118258007), GALNT6 (118260646), GALNT4 (126913131).
2. Tn antigen => Thomsen-Friedenreich antigen. UDP-D-galactose + Tn antigen <=> UDP + Thomsen-Friedenreich antigen (R05908, EC 2.4.1.122). Catalysed by glycoprotein-N-acetylgalactosamine 3-beta-galactosyltransferase: C1GALT1 (118247420); C1GALT1-specific chaperone 1: C1GALT1C1 (118245597).
3. Thomsen-Friedenreich antigen => (Gal)1 (GalNAc)1 (GlcNAc)1 (Ser/Thr)1. UDP-N-acetyl-D-glucosamine + Thomsen-Friedenreich antigen <=> UDP + G00025 (R05912, EC 2.4.1.102). Catalysed by beta-1,3-galactosyl-O-glycosyl-glycoprotein beta-1,6-N-acetylglucosaminyltransferase: GCNT1 (118253784); N-acetylglucosaminyltransferase 3, mucin type: GCNT3 (118251656); beta-1,6-N-acetylglucosaminyltransferase 4: GCNT4 (118251451).
4. From the product of step 1: Tn antigen => (GalNAc)1 (GlcNAc)1 (Ser/Thr)1. Reaction R05909. No gene is listed for this step.
5. (GalNAc)1 (GlcNAc)1 (Ser/Thr)1 => (GalNAc)1 (GlcNAc)2 (Ser/Thr)1. UDP-N-acetyl-D-glucosamine + G00028 <=> UDP + G00029 (R05915, EC 2.4.1.148). Catalysed by N-acetylglucosaminyltransferase 3, mucin type: GCNT3.
6. From the product of step 1: Tn antigen => (GalNAc)1 (GlcNAc)1 (Ser/Thr)1. UDP-N-acetyl-D-glucosamine + Tn antigen <=> UDP + G00031 (R05910, EC 2.4.1.102). Catalysed by beta-1,3-galactosyl-O-glycosyl-glycoprotein beta-1,6-N-acetylglucosaminyltransferase: GCNT1.

Further reactions:
  Tn antigen => Sialyl-Tn antigen. CMP-N-acetylneuraminate + Tn antigen <=> CMP + Sialyl-Tn antigen (R05911, EC 2.4.3.3). Catalysed by alpha-N-acetylgalactosaminide alpha-2,6-sialyltransferase (sialyltransferase 7A): ST6GALNAC1 (118260380).
  Thomsen-Friedenreich antigen => Sialyl T antigen. CMP-N-acetylneuraminate + Thomsen-Friedenreich antigen <=> CMP + Sialyl T antigen (R05913, EC 2.4.3.4). Catalysed by beta-galactoside alpha-2,3-sialyltransferase (sialyltransferase 4A): ST3GAL1 (118255469); beta-galactoside alpha-2,3-sialyltransferase (sialyltransferase 4B): ST3GAL2 (118246539).
  Sialyl T antigen => (Gal)1 (GalNAc)1 (Neu5Ac)2 (Ser/Thr)1. CMP-N-acetylneuraminate + Sialyl T antigen <=> CMP + G00027 (R05914, EC 2.4.3.3, 2.4.3.7). Catalysed by N-acetylgalactosaminide alpha-2,6-sialyltransferase (sialyltransferase 7C): ST6GALNAC3 (118243781); N-acetylgalactosaminide alpha-2,6-sialyltransferase (sialyltransferase 7D): ST6GALNAC4 (118252247); alpha-N-acetylgalactosaminide alpha-2,6-sialyltransferase (sialyltransferase 7A): ST6GALNAC1; alpha-N-acetylgalactosaminide alpha-2,6-sialyltransferase (sialyltransferase 7B): 118259288, ST6GALNAC2 (118260365).
  Thomsen-Friedenreich antigen => (Gal)1 (GalNAc)1 (Neu5Ac)1 (Ser/Thr)1. CMP-N-acetylneuraminate + Thomsen-Friedenreich antigen <=> CMP + G10794 (R12704, EC 2.4.3.3). Catalysed by alpha-N-acetylgalactosaminide alpha-2,6-sialyltransferase (sialyltransferase 7A): ST6GALNAC1; alpha-N-acetylgalactosaminide alpha-2,6-sialyltransferase (sialyltransferase 7B): 118259288, ST6GALNAC2.
  Thomsen-Friedenreich antigen => (Gal)1 (GalNAc)1 (GlcNAc)1 (Ser/Thr)1. UDP-N-acetyl-D-glucosamine + Thomsen-Friedenreich antigen <=> UDP + G13153 (R12705). Catalysed by beta-1,3-N-acetylglucosaminyltransferase 3: B3GNT3 (118259940).
  (GalNAc)1 (GlcNAc)1 (Ser/Thr)1 => (Gal)1 (GalNAc)1 (GlcNAc)1 (Ser/Thr)1. UDP-D-galactose + G00031 <=> UDP + G00032 (R07628, EC 2.4.1.-). Catalysed by beta-1,4-galactosyltransferase 5: B4GALT5 (118248996).

Name of this pathway: Mucin type O-glycan biosynthesis - Cygnus atratus (black swan)
KEGG pathway cata00512
Class: Metabolism > Glycan biosynthesis and metabolism

O-glycans are a class of glycans that modify serine or threonine residues of proteins. Biosynthesis of O-glycans starts from the transfer of N-acetylgalactosamine (GalNAc) to serine or threonine. The first GalNAc may be extended with sugars including galactose, N-acetylglucosamine, fucose, or sialic acid, but not mannose, glucose, or xylose. Depending on the sugars added, there are four common O-glycan core structures, cores 1 through 4, and an additional four, cores 5 though 8. Mucins are highly O-glycosylated glycoproteins ubiquitous in mucous secretions on cell surfaces and in body fluids. Mucin O-glycans can be branched, and many sugars or groups of sugars are antigenic. Important modifications of mucin O-glycans include O-acetylation of sialic acid and O-sulfation of galactose and N-acetylglucosamine.
